Ribosome - Desulfosarcina widdelii
KEGG pathway dwd03010
Organism: Desulfosarcina widdelii (Prokaryotes > Bacteria > Thermodesulfobacteriota > Desulfosarcina)
Genes are placed on KEGG's reference pathway by orthology. The organism may not use every step.
Class: Genetic Information Processing > Translation

Genes
  DSCW_r00010: 16S ribosomal RNA [K01977]
  DSCW_r00040: 16S ribosomal RNA [K01977]
  DSCW_r00020: 23S ribosomal RNA [K01980]
  DSCW_r00050: 23S ribosomal RNA [K01980]
  DSCW_r00030: 5S ribosomal RNA [K01985]
  DSCW_r00060: 5S ribosomal RNA [K01985]
  rpsA_1 (DSCW_12400): 30S ribosomal protein S1 [K02945]
  rpsA_2 (DSCW_41010): 30S ribosomal protein S1 [K02945]
  rpsB (DSCW_67030): 30S ribosomal protein S2 [K02967]
  rpsC (DSCW_23040): 30S ribosomal protein S3 [K02982]
  rpsD (DSCW_22870): 30S ribosomal protein S4 [K02986]
  rpsE (DSCW_22940): 30S ribosomal protein S5 [K02988]
  DSCW_00090: hypothetical protein [K02990]
  rpsG (DSCW_23130): 30S ribosomal protein S7 [K02992]
  rpsH (DSCW_22970): 30S ribosomal protein S8 [K02994]
  rpsI (DSCW_66110): 30S ribosomal protein S9 [K02996]
  rpsJ (DSCW_23110): 30S ribosomal protein S10 [K02946]
  rpsK (DSCW_22880): 30S ribosomal protein S11 [K02948]
  rpsL (DSCW_23140): 30S ribosomal protein S12 [K02950]
  DSCW_22890: 30S ribosomal protein S13 [K02952]
  rpsO (DSCW_38740): 30S ribosomal protein S15 [K02956]
  rpsP (DSCW_62460): 30S ribosomal protein S16 [K02959]
  rpsQ (DSCW_23010): 30S ribosomal protein S17 [K02961]
  DSCW_00080: hypothetical protein [K02963]
  rpsS (DSCW_23060): 30S ribosomal protein S19 [K02965]
  rpsT (DSCW_01600): 30S ribosomal protein S20 [K02968]
  DSCW_66960: hypothetical protein [K02970]
  rplA (DSCW_23190): 50S ribosomal protein L1 [K02863]
  rplB (DSCW_23070): 50S ribosomal protein L2 [K02886]
  rplC (DSCW_23100): 50S ribosomal protein L3 [K02906]
  rplD (DSCW_23090): 50S ribosomal protein L4 [K02926]
  rplE (DSCW_22980): 50S ribosomal protein L5 [K02931]
  rplF (DSCW_22960): 50S ribosomal protein L6 [K02933]
  rplI (DSCW_00060): 50S ribosomal protein L9 [K02939]
  DSCW_23180: 50S ribosomal protein L10 [K02864]
  rplK (DSCW_23200): 50S ribosomal protein L11 [K02867]
  rplL (DSCW_23170): 50S ribosomal protein L7/L12 [K02935]
  rplM (DSCW_66100): 50S ribosomal protein L13 [K02871]
  rplN (DSCW_23000): 50S ribosomal protein L14 [K02874]
  rplO (DSCW_22920): 50S ribosomal protein L15 [K02876]
  rplP (DSCW_23030): 50S ribosomal protein L16 [K02878]
  rplQ (DSCW_22850): 50S ribosomal protein L17 [K02879]
  rplR (DSCW_22950): 50S ribosomal protein L18 [K02881]
  rplS (DSCW_62510): 50S ribosomal protein L19 [K02884]
  rplT (DSCW_38850): 50S ribosomal protein L20 [K02887]
  rplU (DSCW_54120): 50S ribosomal protein L21 [K02888]
  rplV (DSCW_23050): 50S ribosomal protein L22 [K02890]
  rplW (DSCW_23080): 50S ribosomal protein L23 [K02892]
  DSCW_22990: hypothetical protein [K02895]
  rplY (DSCW_24170): 50S ribosomal protein L25 [K02897]
  rpmA (DSCW_54130): 50S ribosomal protein L27 [K02899]
  rpmB (DSCW_38510): 50S ribosomal protein L28 [K02902]
  rpmC (DSCW_23020): 50S ribosomal protein L29 [K02904]
  rpmD (DSCW_22930): 50S ribosomal protein L30 [K02907]
  rpmE (DSCW_67000): 50S ribosomal protein L31 [K02909]
  rpmF (DSCW_38330): 50S ribosomal protein L32 [K02911]
  rpmG (DSCW_23230): 50S ribosomal protein L33 [K02913]
  rpmI (DSCW_38860): 50S ribosomal protein L35 [K02916]
